One subsystem of AGORA2 Mitsuokella multacida DSM 20544, a genome-scale metabolic model of Mitsuokella multacida DSM 20544, version 2.01: 11 reactions and 7 genes.
Reactions are grouped by the subsystem they have in other AGORA2 strains.

1. NAD dependent dihydoorotic acid dehydrogenase
   (S)-dihydroorotate + NAD+ -> H+ + NADH + Orotate  (cytoplasm)
   Genes: 500635.8.1033_10.peg or 500635.8.1034_11.peg

2. DUTP Diphosphatase, EC 3.6.1.-, 3.6.1.23, 3.6.1.9
   dUTP + H2O -> dUMP + H+ + Diphosphate  (cytoplasm)
   Genes: 500635.8.peg.1924
   Rhea 10251; KEGG R02100; MetaNetX MNXR97822

3. 5-Nucleotidase (dUMP), EC 3.1.3.5, 3.1.3.89
   dUMP + H2O -> Deoxyuridine + phosphate  (cytoplasm)
   Genes: 500635.8.peg.1211 or 500635.8.peg.621
   Rhea 29358; KEGG R02102; MetaNetX MNXR102028

4. 5-Nucleotidase (UMP), EC 3.1.3.5
   H2O + UMP -> phosphate + Uridine  (cytoplasm)
   Genes: 500635.8.peg.621
   Rhea 29362; KEGG R00963; MetaNetX MNXR102032

5. Pyrimidine-Nucleoside Phosphorylase (Uracil), EC 2.4.2.2, 2.4.2.3
   phosphate + Uridine <-> alpha-D-Ribose 1-phosphate + uracil  (cytoplasm)
   Genes: 500635.8.peg.410
   Rhea 24391; KEGG R01876; MetaNetX MNXR103377

6. pyrimidine nucleoside phosphorylase cytosine, EC 2.4.2.2
   cytosine + alpha-D-Ribose 1-phosphate <-> Cytidine + phosphate  (cytoplasm)
   Genes: 500635.8.peg.410
   MetaNetX MNXR4547

7. Cytidine Deaminase, EC 3.5.4.5
   Cytidine + H2O + H+ -> Ammonium + Uridine  (cytoplasm)
   Genes: 500635.8.peg.411
   Rhea 16072; KEGG R01878; MetaNetX MNXR97039

8. 5-Nucleotidase (dCMP), EC 3.1.3.5, 3.1.3.89
   dCMP + H2O -> Deoxycytidine + phosphate  (cytoplasm)
   Genes: 500635.8.peg.621
   Rhea 29366; KEGG R01664; MetaNetX MNXR102033

9. Deoxycytidine Deaminase, EC 3.5.4.5
   Deoxycytidine + H2O + H+ -> Deoxyuridine + Ammonium  (cytoplasm)
   Genes: 500635.8.peg.411
   Rhea 13436; KEGG R02485; MetaNetX MNXR97207

10. 5-Nucleotidase (CMP), EC 3.1.3.5, 3.1.3.91
   CMP + H2O -> Cytidine + phosphate  (cytoplasm)
   Genes: 500635.8.peg.621
   Rhea 29370; KEGG R00511; MetaNetX MNXR102034

11. 5-Nucleotidase (dTMP), EC 3.1.3.35, 3.1.3.5, 3.1.3.89
   dTMP + H2O -> phosphate + Thymidine  (cytoplasm)
   Genes: 500635.8.peg.621
   Rhea 11083; KEGG R01569; MetaNetX MNXR102035

Genes: 500635.8.peg.411, 500635.8.1033_10.peg, 500635.8.1034_11.peg, 500635.8.peg.1924, 500635.8.peg.1211, 500635.8.peg.621, 500635.8.peg.410

Subsystem: Pyrimidine catabolism